# Chlorocyclohexane and chlorobenzene degradation - Halobacillus halophilus
KEGG pathway hhd00361
Organism: Halobacillus halophilus (Prokaryotes > Bacteria > Bacilli > Halobacillus)
The steps and any description are KEGG's general ones. This genome's genes are matched to them by orthology.
Class: Metabolism > Xenobiotics biodegradation and metabolism

Reactions
* Chloroacetic acid => Glycolate. Chloroacetic acid + H2O <=> Glycolate + Hydrochloric acid (R05287, EC 3.8.1.2). Catalysed by 2-haloacid dehalogenase: dhlB (HBHAL_2440).
* 4-Chlorocatechol => 5-Chloro-2-hydroxymuconic semialdehyde. 4-Chlorocatechol + Oxygen <=> 5-Chloro-2-hydroxymuconic semialdehyde (R05406, EC 1.13.11.2). Catalysed by catechol 2,3-dioxygenase: catE (HBHAL_4350).
